Exchange and demand reactions in Candidatus Jidaibacter acanthamoebae
Subsystem of 86105.3 (emmamglass/ProbioticsAndWomensHealth), a genome-scale metabolic model of Candidatus Jidaibacter acanthamoebae. It holds 50 reactions.

Boundary reactions, extracellular, both ways: Na+; Thiamin; L-Tyrosine; Phosphate; Citrulline; L-Alanine; L-Tryptophan; Ca2+; Nitrate; Sulfate; Riboflavin; Pyridoxol; L-Leucine; L-Methionine; Fe2+; L-Phenylalanine; Mn2+; Deoxyadenosine; Deoxycytidine; L-Valine; Cl-; L-Glutamate; Mg; Co2+; Nitrite; BIOT; H2O; Folate; Nicotinamide; Trithionate; L-Histidine; K+; L-Cysteine; PAN; L-Proline; D-Glutamate; H+; Ubiquinol-8; D-mannose-6-phosphate; L-Arginine; L-Asparagine; L-Aspartate; L-Glutamine; Glycine; L-Isoleucine; L-Lysine; L-Serine; L-Threonine; D-Glucose.

Boundary reactions, cytosol, leaves the system: Biomass.